Type V secretion system in Methylacidimicrobium AP8

Genome GCF_903064525.1 (Verrucomicrobiota); 1 of 4 orthologous groups present.

- FhaC, Two-partner (type Vb) secretion system  protein, HlyB/FhaC/ShlB/HecB family (COG2831): MTHMO_RS02060 (WP_202213308.1, 554 aa)
Not found in this genome: TamB (COG2911), Hia (COG5295), EstA (COG5571)
